A KEGG organism pathway
Organism: Ignatzschineria larvae (Prokaryotes > Bacteria > other Gammaproteobacteria > Ignatzschineria)
The steps and any description are KEGG's general ones. This genome's genes are matched to them by orthology.
Only part of this genome's gene assignments is listed here.

Genes:
- WMO13_08540: ABC transporter ATP-binding protein [K02031]
- WMO13_08550: ABC transporter substrate-binding protein [K02035]
- secA (WMO13_04595): preprotein translocase subunit SecA [K03070; EC 7.4.2.8]
- secB (WMO13_09870): preprotein translocase subunit SecB [K03071]
- secE (WMO13_08170): preprotein translocase subunit SecE [K03073]
- secG (WMO13_03155): preprotein translocase subunit SecG [K03075]
- secY (WMO13_01145): preprotein translocase subunit SecY [K03076]
- ffh (WMO13_08620): signal recognition particle subunit SRP54 [K03106; EC 3.6.5.4]
- ftsY (WMO13_06850): fused signal recognition particle receptor [K03110]
- yajC (WMO13_03000): preprotein translocase subunit YajC [K03210]
- yidC (WMO13_06080): YidC/Oxa1 family membrane protein insertase [K03217]
- hfq (WMO13_01280): host factor-I protein [K03666]
- ribD (WMO13_05010): diaminohydroxyphosphoribosylaminopyrimidine deaminase / 5-amino-6-(5-phosphoribosylamino)uracil reductase [K11752; EC 3.5.4.26, 1.1.1.193]

This pathway is Quorum sensing - Ignatzschineria larvae.
KEGG pathway ilv02024
Class: Cellular Processes > Cellular community - prokaryotes

Quorum sensing (QS) is a regulatory system that allows bacteria to share information about cell density and adjust gene expression accordingly. All QS bacteria produce and release chemical signal molecules called autoinducers (AIs) that increase in concentration as a function of cell density. The most commonly studied AIs belong to one of the following three categories: acylated homoserine lactones, also referred to as AI-1, used by Gram-negative bacteria; peptide signals, used by Gram-positive bacteria; and AI-2, used by both Gram-negative and Gram-positive bacteria. QS can be divided into at least 4 steps: production of AIs by the bacterial cell; release of AIs, either actively or passively, into the surrounding environment; recognition of AIs by specific receptors; and leading to changes in gene regulation once they exceed a threshold concentration. The processes controlled by QS include virulence, competence, conjugation, antibiotic production, motility, sporulation, and biofilm formation.
